# O-Antigen nucleotide sugar biosynthesis - Desulfofundulus kuznetsovii
KEGG pathway dku00541
Organism: Desulfofundulus kuznetsovii (Prokaryotes > Bacteria > Clostridia > Desulfofundulus)
The steps and any description are KEGG's general ones. This genome's genes are matched to them by orthology.
Class: Metabolism > Glycan biosynthesis and metabolism

dTDP-L-Rha biosynthesis, Glc-1P => dTDP-L-Rha (module M00793, complete in this genome):
1. D-Glucose 1-phosphate => dTDP-glucose. dTTP + D-Glucose 1-phosphate <=> Diphosphate + dTDP-glucose (R02328, EC 2.7.7.24). Catalysed by glucose-1-phosphate thymidylyltransferase: Desku_0716.
2. dTDP-glucose => dTDP-4-oxo-6-deoxy-D-glucose. dTDP-glucose <=> dTDP-4-oxo-6-deoxy-D-glucose + H2O (R06513, EC 4.2.1.46). Catalysed by dTDP-glucose 4,6-dehydratase: Desku_0719.
3. dTDP-4-oxo-6-deoxy-D-glucose <=> dTDP-4-dehydro-beta-L-rhamnose (R06514, EC 5.1.3.13). Catalysed by dTDP-4-dehydrorhamnose 3,5-epimerase: Desku_0717.
4. dTDP-4-dehydro-beta-L-rhamnose => dTDP-L-rhamnose. dTDP-L-rhamnose + NADP+ <=> dTDP-4-dehydro-beta-L-rhamnose + NADPH + H+ (R02777, EC 1.1.1.133). Catalysed by dTDP-4-dehydrorhamnose reductase: Desku_0718.

Further reactions:
- UDP-glucose => UDP-glucuronate. UDP-glucose + H2O + 2 NAD+ <=> UDP-glucuronate + 2 NADH + 2 H+ (R00286, EC 1.1.1.22). Catalysed by UDPglucose 6-dehydrogenase: Desku_1749.
- UDP-2,3-diacetamido-2,3-dideoxy-alpha-D-glucuronate <=> UDP-2,3-diacetamido-2,3-dideoxy-alpha-D-mannuronate (R09600, EC 5.1.3.23). Catalysed by UDP-GlcNAc3NAcA epimerase: Desku_0874.
- GDP-mannose => GDP-4-dehydro-6-deoxy-D-mannose. GDP-mannose <=> GDP-4-dehydro-6-deoxy-D-mannose + H2O (R00888, EC 4.2.1.47). Catalysed by GDPmannose 4,6-dehydratase: Desku_3528.
- UDP-N-acetyl-alpha-D-glucosamine <=> UDP-N-acetyl-D-mannosamine (R00420, EC 5.1.3.14). Catalysed by UDP-N-acetylglucosamine 2-epimerase (non-hydrolysing): Desku_3431.
- D-Mannose 1-phosphate <=> GDP-mannose. GTP + D-Mannose 1-phosphate <=> Diphosphate + GDP-mannose (R00885, EC 2.7.7.13). Catalysed by mannose-1-phosphate guanylyltransferase: Desku_1720; mannose-1-phosphate guanylyltransferase / phosphomannomutase: Desku_1669.
- D-Glucose 1-phosphate <=> UDP-glucose. UTP + D-Glucose 1-phosphate <=> Diphosphate + UDP-glucose (R00289, EC 2.7.7.9). Catalysed by UTP--glucose-1-phosphate uridylyltransferase: Desku_3368.
- N-Acetyl-alpha-D-glucosamine 1-phosphate => UDP-N-acetyl-alpha-D-glucosamine. UTP + N-Acetyl-alpha-D-glucosamine 1-phosphate <=> Diphosphate + UDP-N-acetyl-alpha-D-glucosamine (R00416, EC 2.7.7.23). Catalysed by bifunctional UDP-N-acetylglucosamine pyrophosphorylase / glucosamine-1-phosphate N-acetyltransferase: Desku_0158.

Modules complete in this genome:
- dTDP-L-Rha biosynthesis, Glc-1P => dTDP-L-Rha (M00793)
